# Pantothenate and CoA biosynthesis - Psychrosphaera ytuae
KEGG pathway psym00770
Organism: Psychrosphaera ytuae (Prokaryotes > Bacteria > other Gammaproteobacteria > Psychrosphaera)
Derived from the reference map by orthology, which does not show that the pathway is active here.
Class: Metabolism > Metabolism of cofactors and vitamins

[Coenzyme A biosynthesis, pantothenate => CoA (module M00120, complete in this genome)]
(1) Pantothenate => D-4'-Phosphopantothenate. ATP + Pantothenate <=> ADP + D-4'-Phosphopantothenate (R03018, EC 2.7.1.33). Catalysed by type III pantothenate kinase: J1N51_08545.
(2) D-4'-Phosphopantothenate => (R)-4'-Phosphopantothenoyl-L-cysteine. CTP + D-4'-Phosphopantothenate + L-Cysteine <=> CMP + Diphosphate + (R)-4'-Phosphopantothenoyl-L-cysteine (R04231, EC 6.3.2.5). Catalysed by phosphopantothenoylcysteine decarboxylase / phosphopantothenate---cysteine ligase: coaBC (J1N51_07925).
(3) (R)-4'-Phosphopantothenoyl-L-cysteine => Pantetheine 4'-phosphate. (R)-4'-Phosphopantothenoyl-L-cysteine <=> Pantetheine 4'-phosphate + CO2 (R03269, EC 4.1.1.36). Catalysed by phosphopantothenoylcysteine decarboxylase / phosphopantothenate---cysteine ligase: coaBC.
(4) Pantetheine 4'-phosphate <=> Dephospho-CoA. ATP + Pantetheine 4'-phosphate <=> Diphosphate + Dephospho-CoA (R03035, EC 2.7.7.3). Catalysed by pantetheine-phosphate adenylyltransferase: coaD (J1N51_09225).
(5) Dephospho-CoA => CoA. ATP + Dephospho-CoA <=> ADP + CoA (R00130, EC 2.7.1.24). Catalysed by dephospho-CoA kinase: coaE (J1N51_12390).

[Pantothenate biosynthesis, valine/L-aspartate => pantothenate (module M00119, partly present)]
(1) L-Valine <=> 3-Methyl-2-oxobutanoic acid. L-Valine + 2-Oxoglutarate <=> 3-Methyl-2-oxobutanoic acid + L-Glutamate (R01214, EC 2.6.1.42). Catalysed by branched-chain amino acid aminotransferase: J1N51_09215.
(2) 3-Methyl-2-oxobutanoic acid => 2-Dehydropantoate. 5,10-Methylenetetrahydrofolate + 3-Methyl-2-oxobutanoic acid + H2O <=> Tetrahydrofolate + 2-Dehydropantoate (R01226, EC 2.1.2.11). Catalysed by 3-methyl-2-oxobutanoate hydroxymethyltransferase: panB (J1N51_07430).
(3) 2-Dehydropantoate <=> (R)-Pantoate. (R)-Pantoate + NADP+ <=> 2-Dehydropantoate + NADPH + H+ (R02472, EC 1.1.1.169). Catalysed by 2-dehydropantoate 2-reductase: J1N51_13440.
(4) New starting compound: L-Aspartate => beta-Alanine. L-Aspartate <=> beta-Alanine + CO2 (R00489, EC 4.1.1.11). Catalysed by aspartate 1-decarboxylase: panP (J1N51_07440).
(5) (R)-Pantoate + beta-Alanine => Pantothenate. ATP + (R)-Pantoate + beta-Alanine <=> AMP + Diphosphate + Pantothenate (R02473, EC 6.3.2.1). Catalysed by pantoate--beta-alanine ligase: J1N51_07435.

[Further reactions]
* 3-Aminopropanal => beta-Alanine. 3-Aminopropanal + NAD+ + H2O <=> beta-Alanine + NADH + H+ (R00904, EC 1.2.1.3). Catalysed by aldehyde dehydrogenase (NAD+): J1N51_07880.
* Pantetheine 4'-phosphate <=> Dephospho-CoA. Dephospho-CoA + H2O <=> Pantetheine 4'-phosphate + AMP (R03036, EC 3.6.1.9). Catalysed by nucleoside triphosphate diphosphatase: mazG (J1N51_12850).
* CoA + Apo-[acyl-carrier protein] => Acyl-carrier protein + Adenosine 3',5'-bisphosphate. CoA + Apo-[acyl-carrier protein] <=> Adenosine 3',5'-bisphosphate + Acyl-carrier protein (R01625, EC 2.7.8.7). Catalysed by holo-[acyl-carrier protein] synthase: J1N51_06670.
* Acyl-carrier protein => Pantetheine 4'-phosphate + Apo-[acyl-carrier protein]. Acyl-carrier protein + H2O <=> Pantetheine 4'-phosphate + Apo-[acyl-carrier protein] (R01623, EC 3.1.4.14). Catalysed by acyl carrier protein phosphodiesterase: J1N51_00530.
* Pyruvate => (S)-2-Acetolactate. (S)-2-Acetolactate + CO2 <=> 2 Pyruvate (R00226, EC 2.2.1.6). Catalysed by acetolactate synthase I/II/III large subunit: J1N51_06400; acetolactate synthase I/III small subunit: ilvN (J1N51_06395).
* (S)-2-Acetolactate => (R)-2,3-Dihydroxy-3-methylbutanoate. (R)-2,3-Dihydroxy-3-methylbutanoate + NADP+ <=> (S)-2-Acetolactate + NADPH + H+ (R04439, EC 1.1.1.86). Catalysed by ketol-acid reductoisomerase: ilvC (J1N51_06415).
* (R)-2,3-Dihydroxy-3-methylbutanoate => 3-Methyl-2-oxobutanoic acid. (R)-2,3-Dihydroxy-3-methylbutanoate <=> 3-Methyl-2-oxobutanoic acid + H2O (R04441, EC 4.2.1.9). Catalysed by dihydroxy-acid dehydratase: ilvD (J1N51_06410).
* Pantetheine => Pantetheine 4'-phosphate. ATP + Pantetheine <=> ADP + Pantetheine 4'-phosphate (R02971, EC 2.7.1.33). Catalysed by type III pantothenate kinase: J1N51_08545.
* N-((R)-Pantothenoyl)-L-cysteine => (R)-4'-Phosphopantothenoyl-L-cysteine. ATP + N-((R)-Pantothenoyl)-L-cysteine <=> ADP + (R)-4'-Phosphopantothenoyl-L-cysteine (R04391, EC 2.7.1.33). Catalysed by type III pantothenate kinase: J1N51_08545.

[Modules complete in this genome]
* Valine/isoleucine biosynthesis, pyruvate => valine / 2-oxobutanoate => isoleucine (M00019)
* Coenzyme A biosynthesis, pantothenate => CoA (M00120)
